Pathway: Glycosaminoglycan biosynthesis - keratan sulfate - Ciconia boyciana (Oriental stork)
KEGG pathway cboy00533
Organism: Ciconia boyciana (Oriental stork) (Eukaryotes > Animals > Birds > other Neoaves)
Derived from the reference map by orthology, which does not show that the pathway is active here.
Only part of this genome's gene assignments is listed here.
Class: Metabolism > Glycan biosynthesis and metabolism

Genes
FUT8 (140653259): glycoprotein 6-alpha-L-fucosyltransferase [K00717; EC 2.4.1.68]
B3GNT2 (140649717): N-acetyllactosaminide beta-1,3-N-acetylglucosaminyltransferase [K00741; EC 2.4.1.149]
ST3GAL1 (140647344): beta-galactoside alpha-2,3-sialyltransferase (sialyltransferase 4A) [K00780; EC 2.4.3.2, 2.4.3.4]
ST3GAL3 (140654857): N-acetyllactosaminide alpha-2,3-sialyltransferase (sialyltransferase 6) [K00781; EC 2.4.3.6]
CHST1 (140653074): keratan sulfate 6-sulfotransferase 1 [K01022; EC 2.8.2.21]
ST3GAL2 (140656471): beta-galactoside alpha-2,3-sialyltransferase (sialyltransferase 4B) [K03368; EC 2.4.3.2, 2.4.3.4]
CHST2 (140654576): carbohydrate 6-sulfotransferase 2 [K04745; EC 2.8.2.-]
CHST4 (140656768): carbohydrate 6-sulfotransferase 4 [K04746; EC 2.8.2.-]
B4GALT1 (140651277): beta-1,4-galactosyltransferase 1 [K07966; EC 2.4.1.22, 2.4.1.90, 2.4.1.38, 2.4.1.-]
B4GALT2 (140654988): beta-1,4-galactosyltransferase 2 [K07967; EC 2.4.1.22, 2.4.1.90, 2.4.1.38, 2.4.1.-]
B4GALT3 (140644172): beta-1,4-galactosyltransferase 3 [K07968; EC 2.4.1.90, 2.4.1.38, 2.4.1.-]
140660757: beta-1,4-galactosyltransferase 3 [K07968; EC 2.4.1.90, 2.4.1.38, 2.4.1.-]
B4GALT4 (140660727): beta-1,4-galactosyltransferase 4 [K07969; EC 2.4.1.90, 2.4.1.275, 2.4.1.-]
B3GNT7 (140654215): beta-1,3-N-acetylglucosaminyltransferase 7 [K09664; EC 2.4.1.-]
140657011: carbohydrate 6-sulfotransferase 6 [K09671; EC 2.8.2.-]
